A KEGG organism pathway
Organism: Pseudemcibacter aquimaris (Prokaryotes > Bacteria > Alphaproteobacteria > Pseudemcibacter)
The steps and any description are KEGG's general ones. This genome's genes are matched to them by orthology.

Reaction sequence 1 (genes listed for only part of it)
(1) Chorismate <=> 4-Hydroxybenzoate. Reaction R01302. No gene is listed for this step.
(2) 4-Hydroxybenzoate + all-trans-Polyprenyl diphosphate => 4-Hydroxy-3-polyprenylbenzoate. all-trans-Polyprenyl diphosphate + 4-Hydroxybenzoate <=> 4-Hydroxy-3-polyprenylbenzoate + Diphosphate (R05000, EC 2.5.1.39). Catalysed by 4-hydroxybenzoate polyprenyltransferase: ubiA (KW060_02095).
(3) 4-Hydroxy-3-polyprenylbenzoate => 2-Polyprenylphenol. 2-Polyprenylphenol + CO2 <=> 4-Hydroxy-3-polyprenylbenzoate (R04985, EC 4.1.1.98). Catalysed by 4-hydroxy-3-polyprenylbenzoate decarboxylase: KW060_02080; flavin prenyltransferase: KW060_13450.
(4) 2-Polyprenylphenol => 2-Polyprenyl-6-hydroxyphenol. Reaction R08768. No gene is listed for this step.
(5) 2-Polyprenyl-6-hydroxyphenol => 2-Polyprenyl-6-methoxyphenol. 2-Polyprenyl-6-hydroxyphenol + S-Adenosyl-L-methionine <=> 2-Polyprenyl-6-methoxyphenol + S-Adenosyl-L-homocysteine (R08769, EC 2.1.1.222). Catalysed by 2-polyprenyl-6-hydroxyphenyl methylase / 3-demethylubiquinone-9 3-methyltransferase: ubiG (KW060_15330).
(6) 2-Polyprenyl-6-methoxyphenol => 2-Methoxy-6-all-trans-polyprenyl-1,4-benzoquinol. 2-Polyprenyl-6-methoxyphenol + Oxygen <=> 2-Methoxy-6-all-trans-polyprenyl-1,4-benzoquinol + H2O (R12658, EC 1.14.13.-). Catalysed by 2-octaprenyl-6-methoxyphenol hydroxylase: KW060_14770.
(7) 2-Methoxy-6-all-trans-polyprenyl-1,4-benzoquinol => 5-Methoxy-2-methyl-3-(all-trans-polyprenyl)benzene-1,4-diol. S-Adenosyl-L-methionine + 2-Methoxy-6-all-trans-polyprenyl-1,4-benzoquinol <=> S-Adenosyl-L-homocysteine + 5-Methoxy-2-methyl-3-(all-trans-polyprenyl)benzene-1,4-diol (R09737, EC 2.1.1.201). Catalysed by demethylmenaquinone methyltransferase / 2-methoxy-6-polyprenyl-1,4-benzoquinol methylase: ubiE (KW060_15815).
(8) 5-Methoxy-2-methyl-3-(all-trans-polyprenyl)benzene-1,4-diol => 3-Demethylubiquinol. 5-Methoxy-2-methyl-3-(all-trans-polyprenyl)benzene-1,4-diol + Reduced acceptor + Oxygen <=> 3-Demethylubiquinol + Acceptor + H2O (R12067, EC 1.14.99.60). Catalysed by 3-demethoxyubiquinol 3-hydroxylase: KW060_00950.
(9) 3-Demethylubiquinol => Ubiquinol. S-Adenosyl-L-methionine + 3-Demethylubiquinol <=> S-Adenosyl-L-homocysteine + Ubiquinol (R12657, EC 2.1.1.64). Catalysed by 2-polyprenyl-6-hydroxyphenyl methylase / 3-demethylubiquinone-9 3-methyltransferase: ubiG.

Further reactions
* Demethylmenaquinol => Menaquinol. Demethylmenaquinol + S-Adenosyl-L-methionine <=> Menaquinol + S-Adenosyl-L-homocysteine (R09736, EC 2.1.1.163). Catalysed by demethylmenaquinone methyltransferase / 2-methoxy-6-polyprenyl-1,4-benzoquinol methylase: ubiE.
* Links 2-Polyprenyl-3-methyl-6-methoxy-1,4-benzoquinone and 2-Polyprenyl-3-methyl-5-hydroxy-6-methoxy-1,4-benzoquinone. 2-Polyprenyl-3-methyl-6-methoxy-1,4-benzoquinone + Reduced acceptor + Oxygen <=> 2-Polyprenyl-3-methyl-5-hydroxy-6-methoxy-1,4-benzoquinone + Acceptor + H2O (R08775, EC 1.14.13.-). Catalysed by 3-demethoxyubiquinol 3-hydroxylase: KW060_00950.
* 3-(4-Hydroxyphenyl)pyruvate => Homogentisate. 3-(4-Hydroxyphenyl)pyruvate + Oxygen <=> Homogentisate + CO2 (R02521, EC 1.13.11.27). Catalysed by 4-hydroxyphenylpyruvate dioxygenase: hppD (KW060_13130).
* 4-Hydroxybenzoyl-CoA => 4-Hydroxybenzoate. 4-Hydroxybenzoyl-CoA + H2O <=> 4-Hydroxybenzoate + CoA (R01301, EC 3.1.2.23). Catalysed by 4-hydroxybenzoyl-CoA thioesterase: KW060_14110.
* 2-Polyprenyl-6-methoxyphenol + Oxygen <=> 2-Polyprenyl-6-methoxy-1,4-benzoquinone + H2O (R08773, EC 1.14.13.-). Catalysed by 2-octaprenyl-6-methoxyphenol hydroxylase: KW060_14770.
* 2-Polyprenyl-6-methoxy-1,4-benzoquinone + S-Adenosyl-L-methionine <=> 2-Polyprenyl-3-methyl-6-methoxy-1,4-benzoquinone + S-Adenosyl-L-homocysteine (R08774). Catalysed by demethylmenaquinone methyltransferase / 2-methoxy-6-polyprenyl-1,4-benzoquinol methylase: ubiE.

Compounds on the reference map, across all species
L-Tyrosine; 4-Hydroxybenzoate; p-Coumaroyl-CoA; Chorismate; Geranyl diphosphate; Geranylgeranyl diphosphate; Ubiquinol; trans-Cinnamate; Homogentisate; 4-Coumarate; Menaquinone; Isochorismate; 3-(4-Hydroxyphenyl)pyruvate; Phylloquinone; alpha-Tocopherol; gamma-Tocopherol; 2-Succinylbenzoate; 4-Hydroxybenzoyl-CoA; 2-Succinylbenzoyl-CoA; Phylloquinol; 1,4-Dihydroxy-2-naphthoate; (R)-3-(4-Hydroxyphenyl)lactate; 4-(beta-D-Glucosyloxy)benzoate; all-trans-Nonaprenyl diphosphate; Phytyl diphosphate; 2-Polyprenylphenol; (1R,6R)-6-Hydroxy-2-succinylcyclohexa-2,4-diene-1-carboxylate; Menaquinol; all-trans-Polyprenyl diphosphate; 4-Hydroxy-3-polyprenylbenzoate; Vitamin K1 epoxide; Spirodilactone; Geranylhydroquinone; 2-Phytyl-1,4-naphthoquinone; delta-Tocopherol; beta-Tocopherol; alpha-Tocotrienol; beta-Tocotrienol; gamma-Tocotrienol; delta-Tocotrienol; 1,4-Dihydroxy-2-naphthoyl-CoA; 2-Methyl-6-phytylquinol; 2,3-Dimethyl-5-phytylquinol; 2-Succinyl-5-enolpyruvyl-6-hydroxy-3-cyclohexene-1-carboxylate; Plastoquinol-9; Futalosine; Dehypoxanthine futalosine; Cyclic dehypoxanthine futalosine; 1,4-Dihydroxy-6-naphthoate; Shikonin; 2-Polyprenyl-6-hydroxyphenol; 2-Polyprenyl-6-methoxyphenol; 3,4-Dihydroxy-5-polyprenylbenzoate; 3-Methoxy-4-hydroxy-5-polyprenylbenzoate; 2-Methyl-6-solanyl-1,4-benzoquinol; Geranyl-hydroxybenzoate; 3''-Hydroxy-geranylhydroquinone; Deoxyshikonin; Dihydroechinofuran; Dihydroshikonofuran; Demethylmenaquinol; 2-Methoxy-6-all-trans-polyprenyl-1,4-benzoquinol; 5-Methoxy-2-methyl-3-(all-trans-polyprenyl)benzene-1,4-diol; 2,3-Epoxymenaquinone; 6-Geranylgeranyl-2-methylbenzene-1,4-diol; 6-Geranylgeranyl-2,3-dimethylbenzene-1,4-diol; 3-[(1-Carboxyvinyl)oxy]benzoate; 6-Amino-6-deoxyfutalosine; Demethylphylloquinol; 3-Demethylubiquinol; 2-Carboxy-1,4-naphthoquinone

This pathway is Ubiquinone and other terpenoid-quinone biosynthesis - Pseudemcibacter aquimaris.
KEGG pathway paqi00130
Class: Metabolism > Metabolism of cofactors and vitamins

Ubiquinone (UQ), also called coenzyme Q, and plastoquinone (PQ) are electron carriers in oxidative phosphorylation and photosynthesis, respectively. The quinoid nucleus of ubiquinone is derived from the shikimate pathway; 4-hydroxybenzoate is directly formed from chorismate in bacteria, while it can be formed from either chorismate or tyrosine in yeast. The following biosynthesis of terpenoid moiety involves reactions of prenylation, decarboxylation, and three hydroxylations alternating with three methylations. The order of these reactions are somewhat different between bacteria and yeast. Phylloquinone (vitamin K1), menaquinone (vitamin K2), and tocopherol (vitamin E) are fat-soluble vitamins. Phylloquinone is a compound present in all photosynthetic plants serving as a cofactor for photosystem I-mediated electron transport. Menaquinone is an obligatory component of the electron-transfer pathway in bacteria.

Related pathways
* Oxidative phosphorylation; Phenylalanine, tyrosine and tryptophan biosynthesis; Terpenoid backbone biosynthesis
